Organism: Mus musculus (translated from human by orthology)
Evidence: text mining, prediction, high-throughput screens or automatic expansion of pathway diagrams; not curated as such by hand

Text-mined or predicted regulation:
- Transcription factors without a cited paper, each regulates transcription of [this gene product]: Foxa1, Hnf4a, Sox2 [PAZAR, DoRothEA confidence D]

Target: Krtap3-2
Identifier: Q9D638
Protein name: Keratin-associated protein 3-2